Organism: Homo sapiens

Components:
1. NT5E (5'-nucleotidase, UniProt P21589)
2. SLC16A2 (Monocarboxylate transporter 8, UniProt P36021)
3. SLC41A1 (Solute carrier family 41 member 1, UniProt Q8IVJ1)
4. ADIPOR1 (Adiponectin receptor protein 1, UniProt Q96A54)

hu.MAP: huMAP3_09397.1
Evidence: machine learning method evidence used in automatic assertion (ECO:0008004)

Complex: Predicted complex ADIPOR1-NT5E-SLC16A2-SLC41A1
Complex Portal accession: CPX-15319